alpha-Linolenic acid metabolism - Shewanella denitrificans
KEGG pathway sdn00592
Organism: Shewanella denitrificans (Prokaryotes > Bacteria > other Gammaproteobacteria > Shewanella)
The steps and any description are KEGG's general ones. This genome's genes are matched to them by orthology.
Class: Metabolism > Lipid metabolism

[Reactions]
  3-Oxo-OPC8-CoA => OPC6-CoA. OPC6-CoA + Acetyl-CoA <=> CoA + 3-Oxo-OPC8-CoA (R07891, EC 2.3.1.16). Catalysed by acetyl-CoA acyltransferase: Sden_0014, Sden_1529.
  3-Oxo-OPC6-CoA => OPC4-CoA. OPC4-CoA + Acetyl-CoA <=> CoA + 3-Oxo-OPC6-CoA (R07895, EC 2.3.1.16). Catalysed by acetyl-CoA acyltransferase: Sden_0014, Sden_1529.
  3-Oxo-OPC4-CoA => (+)-7-Isojasmonic acid CoA. (+)-7-Isojasmonic acid CoA + Acetyl-CoA <=> CoA + 3-Oxo-OPC4-CoA (R07899, EC 2.3.1.16). Catalysed by acetyl-CoA acyltransferase: Sden_0014, Sden_1529.
  Phosphatidylcholine => (9Z,12Z,15Z)-Octadecatrienoic acid. Phosphatidylcholine + H2O <=> 1-Acyl-sn-glycero-3-phosphocholine + (9Z,12Z,15Z)-Octadecatrienoic acid (R07859, EC 3.1.1.4). Catalysed by phospholipase A1/A2: Sden_0955.
  Phosphatidylcholine => (9Z,12Z,15Z)-Octadecatrienoic acid. Phosphatidylcholine + H2O <=> 2-Acyl-sn-glycero-3-phosphocholine + (9Z,12Z,15Z)-Octadecatrienoic acid (R07860, EC 3.1.1.32). Catalysed by phospholipase A1/A2: Sden_0955.
